Organism: Solanum pennellii
Source: SpennelliiCyc enzyme list, placed on PMN pathways by enzyme name (computationally predicted pathway/genome database)

Reaction steps:
1. UDP-α-D-glucose + D-glucopyranose 6-phosphate => α,α-trehalose 6-phosphate + UDP + H+ (EC 2.4.1.15)
   enzyme: trehalose-6-phosphate synthase, encoded by Sopen07g002580, Sopen07g009060, Sopen07g026920, Sopen07g030410, Sopen02g020610, Sopen02g021110, Sopen08g025200, Sopen10g003820, Sopen04g013580, Sopen01g001240, Sopen05g001750
2. α,α-trehalose 6-phosphate + H2O => α,α-trehalose + phosphate (EC 3.1.3.12)
   enzyme: trehalose-6-phosphate phosphatase, encoded by Sopen08g025200, Sopen08g027520, Sopen03g003260, Sopen03g023720, Sopen04g024780, Sopen01g001240, Sopen04g029100, Sopen04g036170, Sopen05g030410, Sopen06g020730

Genes (19): Sopen07g002580, Sopen07g009060, Sopen07g026920, Sopen07g030410, Sopen02g020610, Sopen02g021110, Sopen08g025200, Sopen10g003820, Sopen04g013580, Sopen01g001240, Sopen05g001750, Sopen08g027520, Sopen03g003260, Sopen03g023720, Sopen04g024780, Sopen04g029100, Sopen04g036170, Sopen05g030410, Sopen06g020730

The pathway described above is: trehalose biosynthesis I

Identifier: TRESYN-PWY
Synonyms: trehalose biosynthesis
Pathway class: Trehalose Biosynthesis
Linked pathways: α,α-trehalose -> trehalose degradation II (cytosolic)
Evidence in the reference record: experimental

Summary (from the reference record of this pathway):
General Information: α,α-trehalose is a disaccharide widespread among microorganisms and invertebrates [PMID 4377836], where it plays a role in stress protection, particularly with regard to desiccation, freezing, and heat stress [PMID 2256682, 9302019]. Until recently, it was thought that plants did not produce trehalose. However, using GC-MS and NMR analysis, trehalose was shown to be produced in Arabidopsis [PMID 11520870]. In fact, an Arabidopsis mutant with a T-DNA insertion disrupting AtTPS1 is embryo lethal, indicating that trehalose synthesis plays an essential role in plants [PMID 11851922]. The biosynthesis pathway is the same for all species and comprises two steps: the formation of α,α-trehalose 6-phosphate from glucose and glucose 6-phosphate by a trehalose-6-phosphate synthase (TPS) and the conversion of this compound into trehalose by a trehalose-phosphatase (TPP). In Arabidopsis, a large number of genes were shown to be structurally related to both TPSs and TPPs [PMID 11701378], however, only a handful have been shown so far to possess those activities [PMID 11520870].
